Membrane Metabolism in Amycolatopsis mediterranei U32
Subsystem of EMBL GEMs Amycolatopsis mediterranei U32, a genome-scale metabolic model of Amycolatopsis mediterranei U32. It holds 13 reactions and 7 genes.
The model file names no subsystems; reactions are grouped by the subsystem or pathway that their identifiers have in BiGG, VMH, KEGG or MetaCyc, so a group may be only a fragment of its pathway.

reaction | equation | compartment | EC | gene rule | PMID
FASm220 | 3 H+ + (S)-Methylmalonyl-CoA + 2 Nicotinamide adenine dinucleotide phosphate - reduced + Arachidic acid => CO2 + Coenzyme A + H2O + 2 Nicotinamide adenine dinucleotide phosphate + Methyl behenic acid | cytosol | - | YP_003766776.1 | -
FASm240 | 3 H+ + (S)-Methylmalonyl-CoA + 2 Nicotinamide adenine dinucleotide phosphate - reduced + Methyl behenic acid => CO2 + Coenzyme A + H2O + 2 Nicotinamide adenine dinucleotide phosphate + Dimethyl lignoceric acid | cytosol | - | YP_003766776.1 | -
FASm260 | 3 H+ + (S)-Methylmalonyl-CoA + 2 Nicotinamide adenine dinucleotide phosphate - reduced + Dimethyl lignoceric acid => CO2 + Coenzyme A + H2O + 2 Nicotinamide adenine dinucleotide phosphate + Tri-methyl hexacosanoate | cytosol | - | YP_003766776.1 | -
FASm280 | 3 H+ + (S)-Methylmalonyl-CoA + 2 Nicotinamide adenine dinucleotide phosphate - reduced + Tri-methyl hexacosanoate => CO2 + Coenzyme A + H2O + 2 Nicotinamide adenine dinucleotide phosphate + Tetra-methyl octacosanoate | cytosol | - | YP_003766776.1 | -
PDIMAS | 2 H+ + 2 Tetra-methyl octacosanoate + Phthiocerol A => 2 H2O + Phthiocerol dimycocerosate A (Mtb) | cytosol | - | YP_003766655.1 | -
GGLUCT2 | 5 L Glutamyl L alanine => L-Alanine + 5-Oxoproline | cytosol | - | - | -
ARACHTA | Acyl carrier protein + Arachidyl coenzyme A <=> Coenzyme A + Eicosanoyl-ACP (n-C20:0) | cytosol | - | - | -
PREPTHS | 14 H+ + 2 Malonyl-CoA + 2 (S)-Methylmalonyl-CoA + 10 Nicotinamide adenine dinucleotide phosphate - reduced + Eicosanoyl-ACP (n-C20:0) => 2 CO2 + 4 Coenzyme A + 5 H2O + 10 Nicotinamide adenine dinucleotide phosphate + Phthiocerol precursor bound ACP | cytosol | - | YP_003765556.1 and YP_003765866.1 and YP_003766654.1 and YP_003766776.1 and YP_003768987.1 | -
PREPHACPH | H2O + Phthiocerol precursor bound ACP => Acyl carrier protein + H+ + Phthiocerol precursor | cytosol | - | YP_003770237.1 | -
PREPTTA | Acyl carrier protein + Phthiocerol precursor bound coenzyme A <=> Coenzyme A + Phthiocerol precursor bound ACP | cytosol | - | - | -
FACOALPREPH | ATP + Coenzyme A + Phthiocerol precursor => AMP + Diphosphate + Phthiocerol precursor bound coenzyme A | cytosol | - | YP_003766655.1 | -
PHTHDLS | H+ + Phthiocerol precursor => CO2 + Phthiodolone | cytosol | - | - | -
PHTHS | S-Adenosyl-L-methionine + Nicotinamide adenine dinucleotide phosphate - reduced + Phthiodolone => S-Adenosyl-L-homocysteine + Nicotinamide adenine dinucleotide phosphate + Phthiocerol A | cytosol | - | - | -